Clusters of the STRING functional association network
Organism: Manihot esculenta

Prolyl 4-hydroxylase, and Peptidase S33: A0A2C9U093, A0A2C9UVH9, A0A2C9V8T7, A0A2C9VIL5, A0A2C9VTD7
Formation of cytoplasmic translation initiation complex: A0A251K2X1, A0A251K7S8, A0A251LIP4, A0A2C9U0J4, A0A2C9U0Z8, A0A2C9U7A7, A0A2C9UAB5, A0A2C9UCF2, A0A2C9UGV6, A0A2C9UPE8, A0A2C9UXZ5, A0A2C9V4Q7, A0A2C9VFE3, A0A2C9VFH4, A0A2C9VK04, A0A2C9VKP1, A0A2C9VKV5, A0A2C9VM01, A0A2C9VMB7, A0A2C9VSR2, A0A2C9W286, A0A2C9W3E8, A0A2C9W5Z8, A0A2C9WCR1, A0A2C9WE66, A0A2C9WJE7, A0A2C9WK34
Mixed, incl. Chaperone protein DnaJ 13, and Cleavage inducing molecular chaperone: A0A2C9U9H6, A0A2C9UEV7, A0A2C9VCK3, A0A2C9VZ82, A0A2C9W759, A0A2C9WAP2
Eukaryotic 43S preinitiation complex: A0A2C9U7A7, A0A2C9UAB5, A0A2C9UXZ5, A0A2C9VFE3, A0A2C9VFH4, A0A2C9VK04, A0A2C9VKV5, A0A2C9W3E8, A0A2C9WJE7, A0A2C9WK34
Mixed, incl. Protein oxidation, and HAD-superfamily hydrolase, subfamily IA, REG-2-like: A0A2C9U589, A0A2C9U9B4, A0A2C9UB43, A0A2C9UI61, A0A2C9UNR5, A0A2C9W3S1
Eukaryotic translation initiation factor 3 complex, eIF3m, and eIF3h, C-terminal: A0A2C9U7A7, A0A2C9UAB5, A0A2C9VKV5, A0A2C9WJE7, A0A2C9WK34
Iron-sulfur cluster assembly, and BolA protein: A0A251L421, A0A251LNF0, A0A251LNR5, A0A2C9U2B0, A0A2C9U2F1, A0A2C9U954, A0A2C9U9Y2, A0A2C9UAH7, A0A2C9UB37, NBP35, A0A2C9UJ32, A0A2C9UJK5, A0A2C9ULZ4, A0A2C9UQZ6, A0A2C9UXS6, A0A2C9UY49, A0A2C9UYP8, A0A2C9V3Q4, A0A2C9V5Q7, A0A2C9V855, A0A2C9V9E3, A0A2C9VAI8, A0A2C9VBV9, A0A2C9VCV1, A0A2C9VCV4, A0A2C9VD52, A0A2C9VG20, A0A2C9VHY8, A0A2C9VPN8, A0A2C9VTS2, A0A2C9VY24, A0A2C9W159, A0A2C9W179, A0A2C9W326, A0A2C9W384, A0A2C9W466, A0A2C9W705, A0A2C9WCB0, A0A2C9WEA7, A0A2C9WIL8, A0A2C9WJ37, A0A2C9WJK4, A0A2C9WKN7, A0A2C9WQ29
Iron-sulfur cluster assembly, and BolA protein: A0A251L421, A0A251LNF0, A0A251LNR5, A0A2C9U2F1, A0A2C9U954, A0A2C9U9Y2, A0A2C9UAH7, A0A2C9UB37, NBP35, A0A2C9UJ32, A0A2C9UJK5, A0A2C9ULZ4, A0A2C9UQZ6, A0A2C9UXS6, A0A2C9UYP8, A0A2C9V3Q4, A0A2C9V855, A0A2C9VBV9, A0A2C9VCV4, A0A2C9VD52, A0A2C9VG20, A0A2C9VHY8, A0A2C9VPN8, A0A2C9VTS2, A0A2C9VY24, A0A2C9W159, A0A2C9W179, A0A2C9W326, A0A2C9W384, A0A2C9W466, A0A2C9WEA7, A0A2C9WIL8, A0A2C9WJ37, A0A2C9WJK4
Iron-sulfur cluster assembly, and Adrenodoxin, iron-sulphur binding site: A0A251L421, A0A2C9U2F1, A0A2C9U9Y2, A0A2C9UB37, NBP35, A0A2C9UJ32, A0A2C9UJK5, A0A2C9UQZ6, A0A2C9UXS6, A0A2C9V3Q4, A0A2C9V855, A0A2C9VCV4, A0A2C9VD52, A0A2C9VPN8, A0A2C9VTS2, A0A2C9W159, A0A2C9W384, A0A2C9WEA7, A0A2C9WIL8, A0A2C9WJ37
Iron-sulfur cluster assembly: A0A251L421, A0A2C9U2F1, A0A2C9UB37, A0A2C9UJ32, A0A2C9UJK5, A0A2C9UQZ6, A0A2C9UXS6, A0A2C9V855, A0A2C9VCV4, A0A2C9VD52, A0A2C9VPN8, A0A2C9W159, A0A2C9W384, A0A2C9WIL8, A0A2C9WJ37
Mixed, incl. [2Fe-2S] cluster assembly, and NifU-like N terminal domain: A0A2C9UQZ6, A0A2C9VD52, A0A2C9VPN8, A0A2C9W384, A0A2C9WIL8
Mixed, incl. LYRM4, LYR domain, and Cysteine desulfurase: A0A251L421, A0A2C9U2F1, A0A2C9UB37, A0A2C9UJ32, A0A2C9UXS6
BolA protein, and Glutaredoxin, PICOT-like: A0A251LNR5, A0A2C9U954, A0A2C9UYP8, A0A2C9VBV9, A0A2C9VG20, A0A2C9VHY8, A0A2C9VY24, A0A2C9W179, A0A2C9W466, A0A2C9WJK4
BolA protein, and Glutaredoxin, PICOT-like: A0A2C9UYP8, A0A2C9VG20, A0A2C9VHY8, A0A2C9VY24, A0A2C9W179
CIA complex, and MIP18 family: A0A2C9UY49, A0A2C9V9E3, A0A2C9VAI8, A0A2C9VCV1, A0A2C9W705, A0A2C9WKN7
Mixed, incl. mRNA cap binding, and eIF3B, RNA recognition motif: A0A2C9UXZ5, A0A2C9VFE3, A0A2C9VFH4, A0A2C9VK04, A0A2C9W3E8
Mixed, incl. Cysteine catabolic process, and Mo-molybdopterin cofactor sulfurase activity: MANES_S086500, A0A251JEQ8, A0A251KD38, A0A251KR89, A0A251KRC0, A0A2C9TZX4, A0A2C9U3V7, A0A2C9U7M6, A0A2C9UJK0, A0A2C9USJ7, A0A2C9USY6, A0A2C9UTM2, A0A2C9UUT1, A0A2C9UV37, A0A2C9VBV0, A0A2C9VJJ3, A0A2C9VLF2, A0A2C9VTU7, A0A2C9WNL2
Cysteine catabolic process, and Sulfurtransferase TST/MPST-like: A0A251KD38, A0A251KR89, A0A251KRC0, A0A2C9UJK0, A0A2C9VBV0, A0A2C9WNL2
Mixed, incl. SUF system FeS cluster assembly, SufBD, and Mo-molybdopterin cofactor sulfurase activity: MANES_S086500, A0A251JEQ8, A0A2C9U3V7, A0A2C9U7M6, A0A2C9USJ7, A0A2C9USY6, A0A2C9VJJ3, A0A2C9VTU7
Lipoic acid metabolism, and Tricarboxylic acid biosynthetic process: A0A2C9U5Q9, A0A2C9UJP9, LIP1, A0A2C9UXR8, A0A2C9VRL2, A0A2C9VWY5, A0A2C9W2G1, LIP1P, A0A2C9WJA0, A0A2C9WM31, A0A2C9WNZ5
Lipoic acid metabolism, and Biotinyl protein ligase (BPL) and lipoyl protein ligase (LPL), catalytic domain: A0A2C9UJP9, LIP1, A0A2C9VRL2, A0A2C9VWY5, LIP1P, A0A2C9WJA0
Mixed, incl. Thioredoxin-like fold, and Actin filament severing: A0A251JSV1, A0A251LA11, A0A2C9TZD9, A0A2C9U3W9, A0A2C9UBS0, A0A2C9UM98, A0A2C9UT21, A0A2C9UUG2, A0A2C9VMW4, A0A2C9VW34, A0A2C9VYN5
TryX and NRX, thioredoxin domain, and WAT1-related protein: A0A251LA11, A0A2C9U3W9, A0A2C9UBS0, A0A2C9UT21, A0A2C9UUG2, A0A2C9VW34
Thioredoxin-like, and Actin filament severing: A0A251JSV1, A0A2C9TZD9, A0A2C9UM98, A0A2C9VMW4, A0A2C9VYN5
Glycerophospholipid metabolism: A0A251L344, A0A251LRU3, A0A2C9U065, A0A2C9U0B6, A0A2C9U6B1, A0A2C9UBQ5, A0A2C9UC32, A0A2C9UDT7, A0A2C9UE82, A0A2C9UG23, A0A2C9UIY4, A0A2C9UKN4, A0A2C9UML5, A0A2C9UT98, A0A2C9UYF6, A0A2C9UZU7, A0A2C9V338, A0A2C9V760, PSD2, A0A2C9VAH3, A0A2C9VFK0, A0A2C9VGN4, A0A2C9VHS2, PSD2-2, A0A2C9VK56, A0A2C9VPH5, A0A2C9VQM4, A0A2C9VS81, A0A2C9VT64, A0A2C9VT79, A0A2C9VV14, A0A2C9VWU4, A0A2C9VYC6, A0A2C9W018, A0A2C9W1I0, A0A2C9W2M6, A0A2C9W3G1, A0A2C9W5B8, A0A2C9W5C2, A0A2C9W6U4, A0A2C9W8R6, A0A2C9WAG0, A0A2C9WAP6, A0A2C9WCU0, A0A2C9WDL1, A0A2C9WDR7, A0A2C9WFT3, A0A2C9WHR3, A0A2C9WIB4, A0A2C9WJC7, A0A2C9WJU6, A0A2C9WM93, A0A2C9WQW7, A0A2C9WR21
Ether lipid metabolism, and Phosphatidylethanolamine metabolic process: A0A251L344, A0A2C9UBQ5, A0A2C9UC32, A0A2C9UE82, A0A2C9UIY4, A0A2C9UKN4, A0A2C9UML5, A0A2C9UYF6, A0A2C9UZU7, A0A2C9V760, PSD2, A0A2C9VAH3, A0A2C9VGN4, A0A2C9VHS2, PSD2-2, A0A2C9VPH5, A0A2C9VQM4, A0A2C9VS81, A0A2C9VT79, A0A2C9VV14, A0A2C9VYC6, A0A2C9W1I0, A0A2C9W2M6, A0A2C9W3G1, A0A2C9W5B8, A0A2C9W5C2, A0A2C9W6U4, A0A2C9WAP6, A0A2C9WCU0, A0A2C9WDR7, A0A2C9WFT3, A0A2C9WJC7, A0A2C9WJU6, A0A2C9WM93, A0A2C9WR21
Ether lipid metabolism, and Stress response: A0A2C9UC32, A0A2C9UE82, A0A2C9UIY4, A0A2C9UYF6, A0A2C9UZU7, A0A2C9VAH3, A0A2C9VGN4, A0A2C9VPH5, A0A2C9VQM4, A0A2C9VS81, A0A2C9VYC6, A0A2C9W1I0, A0A2C9W2M6, A0A2C9W6U4, A0A2C9WCU0, A0A2C9WDR7, A0A2C9WFT3, A0A2C9WJU6, A0A2C9WM93
Phospholipase D, plant, and Phosphoesterase: A0A2C9UC32, A0A2C9UE82, A0A2C9UIY4, A0A2C9UYF6, A0A2C9UZU7, A0A2C9VAH3, A0A2C9VGN4, A0A2C9VQM4, A0A2C9VYC6, A0A2C9W2M6, A0A2C9WCU0, A0A2C9WFT3, A0A2C9WM93
Phosphoesterase, and Phospholipid methyltransferase: A0A2C9UC32, A0A2C9UIY4, A0A2C9VAH3, A0A2C9VYC6, A0A2C9W2M6
Mixed, incl. Phosphatidylserine decarboxylase, and Synthesis of PS: A0A251L344, A0A2C9UKN4, A0A2C9UML5, PSD2, PSD2-2, A0A2C9VV14, A0A2C9W5B8, A0A2C9W5C2, A0A2C9WJC7, A0A2C9WR21
Phosphatidylserine decarboxylase, and Synthesis of PS: A0A251L344, A0A2C9UKN4, PSD2, PSD2-2, A0A2C9WJC7
Eukaryotic translation initiation factor 3 complex, eIF3m, and Eukaryotic 43S preinitiation complex: A0A251K2X1, A0A251K7S8, A0A2C9U0J4, A0A2C9UCF2, A0A2C9UGV6, A0A2C9VMB7, A0A2C9W286, A0A2C9W5Z8, A0A2C9WCR1, A0A2C9WE66
Lysophospholipid acyltransferase activity, and Phosphatidate cytidylyltransferase: A0A251LRU3, A0A2C9U065, A0A2C9U0B6, A0A2C9U6B1, A0A2C9UDT7, A0A2C9UG23, A0A2C9UT98, A0A2C9V338, A0A2C9VFK0, A0A2C9VK56, A0A2C9VT64, A0A2C9VWU4, A0A2C9W018, A0A2C9W8R6, A0A2C9WAG0, A0A2C9WDL1, A0A2C9WHR3, A0A2C9WIB4, A0A2C9WQW7
Lysophospholipid acyltransferase activity, and Tafazzin: A0A251LRU3, A0A2C9U065, A0A2C9U0B6, A0A2C9U6B1, A0A2C9UDT7, A0A2C9UG23, A0A2C9VFK0, A0A2C9VT64, A0A2C9VWU4, A0A2C9WAG0, A0A2C9WDL1, A0A2C9WIB4
1-acylglycerophosphoserine O-acyltransferase activity: A0A2C9U0B6, A0A2C9UG23, A0A2C9VT64, A0A2C9WAG0, A0A2C9WIB4
Eukaryotic translation initiation factor 3 complex, eIF3m, and eIF3h, C-terminal: A0A2C9UGV6, A0A2C9VMB7, A0A2C9W5Z8, A0A2C9WCR1, A0A2C9WE66
Phosphatidate cytidylyltransferase, and CDP-diacylglycerol--glycerol-3-phosphate 3-phosphatidyltransferase: A0A2C9UT98, A0A2C9V338, A0A2C9VK56, A0A2C9W018, A0A2C9W8R6, A0A2C9WHR3, A0A2C9WQW7
Glycerolipid metabolism: A0A251J4D8, A0A251JBQ8, A0A251JBY3, A0A251JHJ2, A0A251KIW4, A0A251KXJ4, A0A2C9UA93, A0A2C9UCG5, A0A2C9UCP0, A0A2C9UJX7, A0A2C9ULZ8, A0A2C9UMT1, A0A2C9UXT0, A0A2C9V1M4, A0A2C9V2D0, A0A2C9V7X3, A0A2C9V9L3, A0A2C9VDQ7, A0A2C9VEL4, A0A2C9VGL8, A0A2C9VNL1, A0A2C9VT04, A0A2C9VX79, A0A2C9VZW4, A0A2C9W3B2, A0A2C9W3W1, A0A2C9W4L2, A0A2C9W5Q4, A0A2C9WBT4, A0A2C9WGV2, A0A2C9WL87, A0A2C9WLN6, A0A2C9WNG5
Mixed, incl. Phosphatidate phosphatase activity, and Phospholipid:diacylglycerol acyltransferase activity: A0A251J4D8, A0A251JBQ8, A0A251JBY3, A0A251JHJ2, A0A251KIW4, A0A251KXJ4, A0A2C9UA93, A0A2C9ULZ8, A0A2C9UXT0, A0A2C9V9L3, A0A2C9VDQ7, A0A2C9VNL1, A0A2C9VX79, A0A2C9VZW4, A0A2C9W3B2, A0A2C9W3W1, A0A2C9W5Q4, A0A2C9WBT4, A0A2C9WGV2, A0A2C9WL87, A0A2C9WLN6, A0A2C9WNG5
Mixed, incl. Phosphatidate phosphatase activity, and Triacylglycerol lipase, N-terminal: A0A251J4D8, A0A251JBQ8, A0A251JBY3, A0A251KIW4, A0A251KXJ4, A0A2C9UA93, A0A2C9V9L3, A0A2C9VDQ7, A0A2C9VNL1, A0A2C9VX79, A0A2C9W3B2, A0A2C9W5Q4, A0A2C9WBT4, A0A2C9WGV2, A0A2C9WL87, A0A2C9WLN6, A0A2C9WNG5
